A KEGG organism pathway
Organism: Neogale vison (American mink) (Eukaryotes > Animals > Mammals > Carnivora)
Derived from the reference map by orthology, which does not show that the pathway is active here.

[Interactions and regulation (reference wiring, genes placed by orthology)]
- TLR1 binds TLR2.
- TLR2 activates RAC1 and the complex of MYD88 + TOLLIP + TIRAP.
- RAC1 activates PIK3CD group (PIK3CD, PIK3CA, PIK3CB, PIK3R3, PIK3R2, PIK3R1).
- PIK3CD group indirectly activates AKT1/AKT2/AKT3.
- AKT1/AKT2/AKT3 indirectly activates NFKB1/RELA.
- NFKB1/RELA induces expression of TNF, IL1B, IL6, IL12A/IL12B, CXCL8, CCL5, 122907685 [CCL3] and 122907687 [CCL4].
- LY96 binds TLR4.
- TLR4 activates MYD88.
- MYD88 activates the complex of IRAK1 + IRAK4 and FADD.
- FADD activates CASP8.
- The complex of IRAK1 + IRAK4 activates TRAF6.
- TRAF6 activates MAP3K7 and IRF5.
- MAP3K7 activates IKBKB, MAP2K3/MAP2K6 and MAP2K4/MAP2K7 by phosphorylation.
- IKBKB phosphorylates NFKBIA.
- NFKBIA inhibits NFKB1/RELA.
- MAP2K4/MAP2K7 phosphorylates MAPK10/MAPK8/MAPK9.
- MAPK10/MAPK8/MAPK9 phosphorylates FOS/JUN.
- FOS/JUN induces expression of TNF, IL1B, IL6, IL12A/IL12B, CXCL8, CCL5, 122907685 [CCL3] and 122907687 [CCL4].
- MAP2K3/MAP2K6 phosphorylates MAPK12 group (MAPK12, MAPK11, MAPK13, MAPK14).
- MAPK12 group activates FOS/JUN.
- IRF5 induces expression of TNF, IL1B, IL6, IL12A/IL12B, CXCL8, CCL5, 122907685 [CCL3], 122916735 [IFNA] group (122916735 [IFNA], 122916921 [IFNA], 122916922 [IFNA], 122916923 [IFNA], 122916924 [IFNA], 122916925 [IFNA], 122916926 [IFNA], 122916927 [IFNA], 122916929 [IFNA], 122916930 [IFNA], 122916931 [IFNA], 122916932 [IFNA], 122916933 [IFNA], 122916934 [IFNA], 122916935 [IFNA], 122916936 [IFNA], 122916937 [IFNA], 122917563 [IFNA], 122917564 [IFNA]) and IFNB1.
- IRF5 is linked to 122907687 [CCL4] (relation type not given).
- TLR6 binds TLR2.
- CD14 activates TLR4.
- The complex of MYD88 + TIRAP activates TRAF6.
- TAB1 binds TAB2 and MAP3K7.
- The complex of IKBKB + CHUK + IKBKG activates NFKB1.
- TLR5 activates MYD88.
- RIPK1 inhibits TRAF6.
- MAP3K8 inhibits NFKB1.
- MAP3K8 phosphorylates MAP2K1/MAP2K2.
- MAP2K1/MAP2K2 phosphorylates MAPK3/MAPK1.
- MAPK3/MAPK1 activates FOS/JUN.
- 122909365 [TLR9] activates MYD88.
- MYD88 activates IRAK1.
- TLR3 activates TICAM1.
- TICAM1 activates TRAF3 and the complex of TRAF6 + RIPK1.
- The complex of TRAF6 + RIPK1 activates MAP3K7.
- TRAF3 activates the complex of TBK1 + IKBKE.
- The complex of TBK1 + IKBKE activates IRF7 and IRF3 by phosphorylation.
- IRF7 induces expression of 122916735 [IFNA] group and IFNB1.
- IRF3 induces expression of CD40, CD80, CD86, IFNB1, CXCL10, CXCL11 and CXCL9.
- TLR7/TLR8 binds MYD88.
- IRAK4 binds TRAF6.
- IRAK4 activates IRAK1 by phosphorylation.
- IRAK1 activates IRF7 by phosphorylation.
- TRAF6 activates IRF7 by phosphorylation.
- SPP1 activates IRF7.
- CHUK phosphorylates IRF7.
- 122916735 [IFNA] group activates IFNAR1/IFNAR2.
- IFNAR1/IFNAR2 activates JAK1 and TYK2.
- TYK2 activates the complex of IRF9 + STAT2 + STAT1.
- The complex of IRF9 + STAT2 + STAT1 induces expression of CXCL10 and CXCL11.
- JAK1 activates the complex of IRF9 + STAT2 + STAT1.
- IFNB1 activates IFNAR1/IFNAR2.
- STAT1 induces expression of CXCL9.

[Genes]
- PIK3CD (122899425): phosphatidylinositol 4,5-bisphosphate 3-kinase catalytic subunit delta isoform isoform X1 [K00922; EC 2.7.1.153]
- PIK3CA (122908712): phosphatidylinositol 4,5-bisphosphate 3-kinase catalytic subunit alpha isoform [K00922; EC 2.7.1.153]
- PIK3CB (122908899): phosphatidylinositol 4,5-bisphosphate 3-kinase catalytic subunit beta isoform [K00922; EC 2.7.1.153]
- CTSK (122900432): cathepsin K [K01371; EC 3.4.22.38]
- FADD (122913265): FAS-associated death domain protein isoform X1 [K02373]
- NFKB1 (122889330): nuclear factor NF-kappa-B p105 subunit isoform X1 [K02580]
- PIK3R3 (122899916): phosphatidylinositol 3-kinase regulatory subunit gamma [K02649]
- PIK3R2 (122909588): phosphatidylinositol 3-kinase regulatory subunit beta [K02649]
- PIK3R1 (122918946): phosphatidylinositol 3-kinase regulatory subunit alpha isoform X1 [K02649]
- RIPK1 (122912358): receptor-interacting serine/threonine-protein kinase 1 [K02861; EC 2.7.11.1]
- TNF (122899945): tumor necrosis factor isoform X1 [K03156]
- CD40 (122915550): tumor necrosis factor receptor superfamily member 5 isoform X1 [K03160]
- TRAF3 (122894215): TNF receptor-associated factor 3 isoform X1 [K03174]
- TRAF6 (122912847): TNF receptor-associated factor 6 [K03175; EC 2.3.2.27]
- MAP2K1 (122892965): dual specificity mitogen-activated protein kinase kinase 1 [K04368; EC 2.7.12.2]
- MAP2K2 (122909871): dual specificity mitogen-activated protein kinase kinase 2 [K04369; EC 2.7.12.2]
- MAPK3 (122895342): mitogen-activated protein kinase 3 [K04371; EC 2.7.11.24]
- MAPK1 (122903200): mitogen-activated protein kinase 1 [K04371; EC 2.7.11.24]
- FOS (122893478): proto-oncogene c-Fos [K04379]
- CD14 (122890567): monocyte differentiation antigen CD14 [K04391]
- RAC1 (122895963): ras-related C3 botulinum toxin substrate 1 isoform X1 [K04392]
- CASP8 (122902190): caspase-8 isoform X1 [K04398; EC 3.4.22.61]
- TAB1 (122891933): TGF-beta-activated kinase 1 and MAP3K7-binding protein 1 isoform X1 [K04403]
- TAB2 (122905565): TGF-beta-activated kinase 1 and MAP3K7-binding protein 2 [K04404]
- MAP3K8 (122891627): mitogen-activated protein kinase kinase kinase 8 [K04415; EC 2.7.11.25]
- MAP3K7 (122904521): mitogen-activated protein kinase kinase kinase 7 isoform X1 [K04427; EC 2.7.11.25]
- MAP2K4 (122906771): dual specificity mitogen-activated protein kinase kinase 4 isoform X1 [K04430; EC 2.7.12.2]
- MAP2K7 (122909795): dual specificity mitogen-activated protein kinase kinase 7 isoform X1 [K04431; EC 2.7.12.2]
- MAP2K3 (122906843): dual specificity mitogen-activated protein kinase kinase 3 [K04432; EC 2.7.12.2]
- MAP2K6 (122906041): dual specificity mitogen-activated protein kinase kinase 6 isoform X1 [K04433; EC 2.7.12.2]
- MAPK10 (122889452): mitogen-activated protein kinase 10 isoform X1 [K04440; EC 2.7.11.24]
- MAPK8 (122900866): mitogen-activated protein kinase 8 isoform X1 [K04440; EC 2.7.11.24]
- MAPK9 (122915651): mitogen-activated protein kinase 9 isoform X1 [K04440; EC 2.7.11.24]
- MAPK12 (122891909): mitogen-activated protein kinase 12 isoform X1 [K04441; EC 2.7.11.24]
- MAPK11 (122891975): mitogen-activated protein kinase 11 [K04441; EC 2.7.11.24]
- MAPK13 (122910068): mitogen-activated protein kinase 13 isoform X1 [K04441; EC 2.7.11.24]
- MAPK14 (122910086): mitogen-activated protein kinase 14 isoform X1 [K04441; EC 2.7.11.24]
- JUN (122900023): transcription factor AP-1 [K04448]
- AKT1 (122894172): RAC-alpha serine/threonine-protein kinase [K04456; EC 2.7.11.1]
- AKT2 (122912036): RAC-beta serine/threonine-protein kinase isoform X1 [K04456; EC 2.7.11.1]
- AKT3 (122918524): RAC-gamma serine/threonine-protein kinase isoform X1 [K04456; EC 2.7.11.1]
- CHUK (122901015): inhibitor of nuclear factor kappa-B kinase subunit alpha isoform X1 [K04467; EC 2.7.11.10]
- IL1B (122915760): interleukin-1 beta [K04519]
- IRF9 (122894438): interferon regulatory factor 9 [K04693]
- MYD88 (122909079): myeloid differentiation primary response protein MyD88 isoform X1 [K04729]
- IRAK1 (122896442): interleukin-1 receptor-associated kinase 1 [K04730; EC 2.7.11.1]
- IRAK4 (122891544): interleukin-1 receptor-associated kinase 4 isoform X1 [K04733; EC 2.7.11.1]
- NFKBIA (122893621): NF-kappa-B inhibitor alpha [K04734]
- RELA (122913121): transcription factor p65 [K04735]
- IFNAR1 (122908330): interferon alpha/beta receptor 1 [K05130]
- IFNAR2 (122908332): interferon alpha/beta receptor 2 isoform X1 [K05131]
- TLR1 (122889444): toll-like receptor 1 [K05398]
- 122915567: lipopolysaccharide-binding protein [K05399]
- 122915569: lipopolysaccharide-binding protein [K05399]
- LY96 (122903936): lymphocyte antigen 96 isoform X1 [K05400]
- TLR3 (122889967): toll-like receptor 3 [K05401]
- TOLLIP (122913239): toll-interacting protein [K05402]
- TIRAP (122912424): toll-interleukin 1 receptor (TIR) domain-containing adaptor protein [K05403]
- TLR7 (122897207): LOW QUALITY PROTEIN: toll-like receptor 7 [K05404]
- IL6 (122904064): interleukin-6 [K05405]
- IL12A (122910459): interleukin-12 subunit alpha [K05406]
- 122907685: regakine-1-like [K05408]
- TBK1 (122891093): serine/threonine-protein kinase TBK1 [K05410; EC 2.7.11.10]
- IRF3 (122911811): interferon regulatory factor 3 isoform X1 [K05411]
- CD80 (122908533): T-lymphocyte activation antigen CD80 [K05412]
- CD86 (122908886): T-lymphocyte activation antigen CD86 isoform X1 [K05413]
- 122916735: interferon alpha [K05414]
- 122916921: interferon alpha [K05414]
- 122916922: interferon alpha [K05414]
- 122916923: interferon alpha [K05414]
- 122916924: interferon alpha [K05414]
- 122916925: interferon alpha [K05414]
- 122916926: interferon alpha [K05414]
- 122916927: interferon alpha [K05414]
- 122916929: interferon alpha [K05414]
- 122916930: interferon alpha [K05414]
- 122916931: interferon alpha [K05414]
- 122916932: interferon alpha [K05414]
- 122916933: interferon alpha [K05414]
- 122916934: interferon alpha [K05414]
- 122916935: interferon alpha [K05414]
- 122916936: interferon alpha [K05414]
- 122916937: interferon alpha [K05414]
- 122917563: interferon alpha [K05414]
- 122917564: interferon alpha [K05414]
- IFNB1 (122916938): interferon beta [K05415]
- CXCL9 (122889121): C-X-C motif chemokine 9 [K05416]
- IL12B (122901988): interleukin-12 subunit beta [K05425]
- TICAM1 (122909849): TIR domain-containing adapter molecule 1 [K05842]
- SPP1 (122889430): osteopontin isoform X1 [K06250]
- IKBKB (122889856): inhibitor of nuclear factor kappa-B kinase subunit beta isoform X1 [K07209; EC 2.7.11.10]
- IKBKG (122897563): NF-kappa-B essential modulator isoform X1 [K07210]
- IKBKE (122918861): inhibitor of nuclear factor kappa-B kinase subunit epsilon isoform X1 [K07211; EC 2.7.11.10]
- IRF5 (122905055): interferon regulatory factor 5 isoform X1 [K09446]
- IRF7 (122913702): interferon regulatory factor 7 [K09447]
- CXCL8 (122919291): interleukin-8 [K10030]
- TLR2 (122889469): toll-like receptor 2 [K10159]
- TLR4 (122917312): toll-like receptor 4 [K10160]
- 122909365: toll-like receptor 9 [K10161]
- TLR5 (122918706): toll-like receptor 5 [K10168]
- TLR6 (122889443): toll-like receptor 6 [K10169]
- TLR8 (122896434): toll-like receptor 8 [K10170]
- JAK1 (122900048): tyrosine-protein kinase JAK1 [K11217; EC 2.7.10.2]
- TYK2 (122909735): non-receptor tyrosine-protein kinase TYK2 [K11219; EC 2.7.10.2]
- STAT1 (122902129): signal transducer and activator of transcription 1-alpha/beta [K11220]
- STAT2 (122891158): signal transducer and activator of transcription 2 isoform X1 [K11221]
- CCL5 (122907678): C-C motif chemokine 5 [K12499]
- CXCL10 (122889150): C-X-C motif chemokine 10 [K12671]
- CXCL11 (122889347): C-X-C motif chemokine 11 [K12672]
- 122907687: C-C motif chemokine 4 [K12964]

This pathway is Toll-like receptor signaling pathway - Neogale vison (American mink).
KEGG pathway nvs04620
Class: Organismal Systems > Immune system
